Organism: Lolium perenne
Source: MapMan bin assignment (PLAZA 5.0)

Genes assigned to this bin (2):
- V3.Lp_chr4_0G11428
- V3.Lp_chr5_0G6796

MapMan bin: Cytoskeleton organisation > microfilament network > actin organisation > regulator protein (WALLIN)
Identifier: 20.2.3.3
Parent bin: Cytoskeleton organisation > microfilament network > actin organisation
